Organism: Canis familiaris

Inferred computationally, by protein orthology, from the curated human pathway; names of forms and residue numbers follow that pathway's proteins.

Steps, following the curated links (steps without a link are placed after those that make their inputs):

Step 1: RAF1 binds p21 RAS:GTP
Reaction: RAF1 [cytosol] + p21 RAS:GTP [plasma membrane] -> p21 RAS:GTP:RAF1 [plasma membrane]
Where:
  p21 RAS:GTP = complex of GTP, mature p21 RAS
  mature p21 RAS = any of S-Farn-Me-PalmS KRAS4A, S-Farn-Me PalmS NRAS, S-Farn-Me-2xPalmS HRAS
  S-Farn-Me-PalmS KRAS4A: with S-farnesyl-L-cysteine methyl ester at 186, S-palmitoyl-L-cysteine at 180
  S-Farn-Me PalmS NRAS: with S-farnesyl-L-cysteine methyl ester at 186, S-palmitoyl-L-cysteine at 181
  S-Farn-Me-2xPalmS HRAS: with S-farnesyl-L-cysteine methyl ester at 186, S-palmitoyl-L-cysteine at 181, S-palmitoyl-L-cysteine at 184
  p21 RAS:GTP:RAF1 = complex of RAF1, p21 RAS:GTP
PMID: 7517401, 15520807, 17462920
Leads to: step 2

Step 2: PAK phosphorylates p21 RAF1 on S338
Reaction: p21 RAS:GTP:RAF1 [plasma membrane] + ATP [cytosol] -> p21 RAS:GTP:p-S338-RAF1 [plasma membrane] + ADP [cytosol]
Catalyst: PAK1,2,3 [cytosol], protein serine/threonine kinase activity (EC 2.7.11.-)
Where:
  p21 RAS:GTP:p-S338-RAF1 = complex of phospho-RAF1 {O-phospho-L-serine at 338}, p21 RAS:GTP
  PAK1,2,3 = any of PAK1, PAK2, PAK3
PMID: 15520807, 17462920, 20363321
Leads to: step 3

Step 3: SFKs phosphorylates RAF1 on Y340,Y341
Reaction: p21 RAS:GTP:p-S338-RAF1 [plasma membrane] + 2 ATP [cytosol] -> p21 RAS:GTP:p-S338,Y340,Y341-RAF1 [plasma membrane] + 2 ADP [cytosol]
Catalyst: FYN, LYN [cytosol], protein tyrosine kinase activity (EC 2.7.10.2)
Where:
  p21 RAS:GTP:p-S338,Y340,Y341-RAF1 = complex of phospho-RAF1 {O-phospho-L-serine at 338, O4'-phospho-L-tyrosine at 340, O4'-phospho-L-tyrosine at 341}, p21 RAS:GTP
  FYN, LYN = any of FYN, LYN
PMID: 16434485, 20363321

Step 4: p-S276-RELA binds RELB
Reaction: RELB + phospho-RELA -> p-S276-RELA:RELB
Compartment: nucleoplasm
Where:
  phospho-RELA: with O-phospho-L-serine at 276
  p-S276-RELA:RELB = complex of RELB, phospho-RELA
PMID: 19122653

Members (11): FYN, HRAS, KRAS, LYN, NRAS, PAK1, PAK2, PAK3, RAF1, RELA, RELB

Name of the pathway: CD209 (DC-SIGN) signaling
Reactome R-CFA-5621575

Part of: C-type lectin receptors (CLRs)

PMID: 11017109, 17462920, 18772280, 20816209, 10721995, 18998127, 10721994